L-homocysteine biosynthesis in Nesterenkonia sedimenti

Class: Amino-acid biosynthesis. Proteins placed by automatic annotation (unreviewed entries).

Sub-pathway: L-homocysteine from S-adenosyl-L-homocysteine
Step 1 of 1: adenosylhomocysteinase (EC 3.13.2.1). Genes: ahcY (HGQ17_02750, A0A7X8THQ3)
  S-adenosyl-L-homocysteine + H2O = L-homocysteine + adenosine [RHEA:21708]
